Organism: Segnochrobactrum spirostomi. Proteins placed by automatic annotation (unreviewed entries).

Member: phosphatidylglycerol--prolipoprotein diacylglyceryl transferase (EC 2.5.1.145). Genes: lgt (F0357_06200, A0A6A7Y3A1)
  L-cysteinyl-[prolipoprotein] + a 1,2-diacyl-sn-glycero-3-phospho-(1'-sn-glycerol) = an S-1,2-diacyl-sn-glyceryl-L-cysteinyl-[prolipoprotein] + sn-glycerol 1-phosphate + H(+) [RHEA:56712]

Pathway: lipoprotein biosynthesis (diacylglyceryl transfer) (protein modification) in Segnochrobactrum spirostomi.
